# Protein modification > acetylation > NatA N-terminal acetylase complex > catalytic component NAA10

Organism: Marchantia polymorpha
Source: MapMan bin assignment (PLAZA 5.0)

Genes assigned to this bin (1):
- Mapoly0014s0153

Identifier: 18.2.1.1
Parent bin: Protein modification > acetylation > NatA N-terminal acetylase complex
